# Cell cycle - Caulobacter - Brevundimonas vitis
KEGG pathway bvit04112
Organism: Brevundimonas vitis (Prokaryotes > Bacteria > Alphaproteobacteria > Brevundimonas)
The steps and any description are KEGG's general ones. This genome's genes are matched to them by orthology.
Class: Cellular Processes > Cell growth and death

## Interactions and regulation (reference wiring, genes placed by orthology)
  JIP62_12765 [pleC] activates JIP62_02745 [pleD] by phosphorylation.
  JIP62_12765 [pleC] inhibits JIP62_02750 [divK] by dephosphorylation.
  JIP62_12765 [pleC] binds JIP62_05835 [divJ].
  JIP62_02750 [divK] inhibits JIP62_05680 [cckA].
  JIP62_05680 [cckA] activates JIP62_05900 [chpT] by phosphorylation.
  JIP62_05900 [chpT] activates JIP62_05660 [ctrA] by phosphorylation.
  JIP62_05900 [chpT] inhibits JIP62_07320 [cpdR] by phosphorylation.
  JIP62_05660 [ctrA] induces expression of JIP62_02750 [divK], hfaA, hfaB, JIP62_05235 [ftsQ], ftsZ, ftsA, ftsW, murG, JIP62_13590 [ccrM], JIP62_07930 [flp]/JIP62_07935 [flp]/JIP62_09345 [flp] and JIP62_02745 [pleD].
  JIP62_05835 [divJ] activates JIP62_02750 [divK] and JIP62_02745 [pleD] by phosphorylation.
  dnaA induces expression of JIP62_06970 [dnaB]/JIP62_13715 [dnaB].
  lon inhibits JIP62_13590 [ccrM].
  The complex of JIP62_03095 [clpP] + clpX inhibits JIP62_05660 [ctrA].
  The complex of JIP62_03095 [clpP] + clpX inhibits JIP62_07320 [cpdR].

## Genes
  lon (JIP62_01820): endopeptidase La [K01338; EC 3.4.21.53]
  JIP62_03095: ATP-dependent Clp protease proteolytic subunit [K01358; EC 3.4.21.92]
  dnaA (JIP62_12150): chromosomal replication initiator protein DnaA [K02313]
  JIP62_06970: hypothetical protein [K02314; EC 5.6.2.3]
  JIP62_13715: replicative DNA helicase [K02314; EC 5.6.2.3]
  JIP62_02745: PleD family two-component system response regulator [K02488; EC 2.7.7.65]
  murG (JIP62_13515): undecaprenyldiphospho-muramoylpentapeptide beta-N-acetylglucosaminyltransferase [K02563; EC 2.4.1.227]
  JIP62_07930: Flp family type IVb pilin [K02651]
  JIP62_07935: Flp family type IVb pilin [K02651]
  JIP62_09345: Flp family type IVb pilin [K02651]
  ftsZ (JIP62_05215): cell division protein FtsZ [K03531]
  clpX (JIP62_03080): ATP-dependent Clp protease ATP-binding subunit ClpX [K03544]
  ftsW (JIP62_13510): putative lipid II flippase FtsW [K03588; EC 2.4.99.28]
  JIP62_05235: cell division protein FtsQ/DivIB [K03589]
  ftsA (JIP62_05230): cell division protein FtsA [K03590]
  JIP62_12765: PAS domain-containing protein [K07716; EC 2.7.13.3]
  JIP62_05835: HAMP domain-containing histidine kinase [K11357; EC 2.7.13.3]
  JIP62_02750: response regulator [K11443]
  JIP62_04090: RIP metalloprotease [K11749; EC 3.4.24.-]
  JIP62_13590: site-specific DNA-methyltransferase [K13581; EC 2.1.1.72]
  JIP62_05660: response regulator transcription factor [K13584]
  hfaA (JIP62_13325): holdfast attachment protein HfaA [K13585]
  hfaB (JIP62_13320): holdfast attachment protein HfaB [K13586]
  JIP62_05680: response regulator [K13587; EC 2.7.13.3]
  JIP62_05900: histidine phosphotransferase [K13588]
  JIP62_07320: response regulator [K13589]
  JIP62_02930: diguanylate cyclase [K13591]
